Organism: Salvia bowleyana
Source: MapMan bin assignment (PLAZA 5.0)

Genes assigned to this bin (1):
- SalBow4G0840

MapMan bin: Photosynthesis > photophosphorylation > photosystem I > LHC-I complex > component LHCa1
Identifier: 1.1.4.1.1
Parent bin: Photosynthesis > photophosphorylation > photosystem I > LHC-I complex
